FMN biosynthesis in Szabonella alba

Class: Cofactor biosynthesis. Proteins placed by automatic annotation (unreviewed entries).

Sub-pathway: FMN from riboflavin (ATP route)
Step 1 of 1: riboflavin kinase (EC 2.7.1.26); FAD synthase (EC 2.7.7.2). Genes: JL811_17005 (A0A8K0VC04)
  riboflavin + ATP = FMN + ADP + H(+) [RHEA:14357]
  FMN + ATP + H(+) = FAD + diphosphate [RHEA:17237]
